EMBL GEMs Streptomyces aurantiacus NRRL ISP 5412: Polyprenyl Metabolism
Organism: Streptomyces aurantiacus NRRL ISP 5412
5 reactions and 2 genes.
The model file names no subsystems; reactions are grouped by the subsystem or pathway that their identifiers have in BiGG, VMH, KEGG or MetaCyc, so a group may be only a fragment of its pathway.

reaction | equation | compartment | EC | gene rule | PMID
DCPDPS | Farnesyl diphosphate + 7 Isopentenyl diphosphate -> 7 Diphosphate + (E,E,E,E,E,E,E,Z,Z) Decaprenyl diphosphate | cytosol | - | - | -
UDPDPS2 | Isopentenyl diphosphate + (E,E,E,E,E,E,E,Z,Z) Decaprenyl diphosphate -> Diphosphate + Undecaprenyl diphosphate | cytosol | - | WP_055514447.1 | -
DPPS: Decaprenyl synthase | Farnesyl diphosphate + 7 Isopentenyl diphosphate -> 7 Diphosphate + All trans Decaprenyl diphosphate | cytosol | 2.5.1.91 | - | -
UDPDPS: Undecaprenyl-diphosphate synthase | Isopentenyl diphosphate + All trans Decaprenyl diphosphate -> Diphosphate + Undecaprenyl diphosphate | cytosol | - | WP_055514447.1 | -
MECDPDH: 2C-methyl-D-erythritol 2,4 cyclodiphosphate dehydratase | 2-C-methyl-D-erythritol 2,4-cyclodiphosphate + H+ -> 1-hydroxy-2-methyl-2-(E)-butenyl 4-diphosphate + H2O | cytosol | - | WP_055519103.1 | -

Genes: WP_055519103.1, WP_055514447.1